Pathway: DNA replication - Actinoplanes sichuanensis
KEGG pathway asic03030
Organism: Actinoplanes sichuanensis (Prokaryotes > Bacteria > Actinomycetota > Actinoplanes)
Genes are placed on KEGG's reference pathway by orthology. The organism may not use every step.
Class: Genetic Information Processing > Replication and repair

A complex network of interacting proteins and enzymes is required for DNA replication. Generally, DNA replication follows a multistep enzymatic pathway. At the DNA replication fork, a DNA helicase (DnaB or MCM complex) precedes the DNA synthetic machinery and unwinds the duplex parental DNA in cooperation with the SSB or RPA. On the leading strand, replication occurs continuously in a 5 to 3 direction, whereas on the lagging strand, DNA replication occurs discontinuously by synthesis and joining of short Okazaki fragments. In prokaryotes, the leading strand replication apparatus consists of a DNA polymerase (pol III core), a sliding clamp (beta), and a clamp loader (gamma delta complex). The DNA primase (DnaG) is needed to form RNA primers. Normally, during replication of the lagging-strand DNA template, an RNA primer is removed either by an RNase H or by the 5 to 3 exonuclease activity of DNA pol I, and the DNA ligase joins the Okazaki fragments. In eukaryotes, three DNA polymerases (alpha, delta, and epsilon) have been identified. DNA primase forms a permanent complex with DNA polymerase alpha. PCNA and RFC function as a clamp and a clamp loader. FEN 1 and RNase H1 remove the RNA from the Okazaki fragments and DNA ligase I joins the DNA.

## Genes
- Q0Z83_111620: hypothetical protein [K02342; EC 2.7.7.7]
- Q0Z83_040150: hypothetical protein [K02342; EC 2.7.7.7]
- Q0Z83_073060: DEDD exonuclease domain-containing protein [K02342; EC 2.7.7.7]
- dnaE (Q0Z83_071890): DNA polymerase III subunit alpha [K02337; EC 2.7.7.7]
- Q0Z83_091100: hypothetical protein [K02343; EC 2.7.7.7]
- Q0Z83_084790: DNA polymerase III subunit delta' [K02341; EC 2.7.7.7]
- holA (Q0Z83_076100): DNA polymerase III subunit delta [K02340; EC 2.7.7.7]
- dnaN (Q0Z83_088160): DNA polymerase III subunit beta [K02338; EC 2.7.7.7]
- dnaB (Q0Z83_088590): replicative DNA helicase [K02314; EC 5.6.2.3]
- dnaG (Q0Z83_075370): DNA primase [K02316; EC 2.7.7.101]
- Q0Z83_088550: single-stranded DNA-binding protein [K03111]
- Q0Z83_110730: hypothetical protein [K03111]
- Q0Z83_077160: hypothetical protein [K03111]
- rnhA (Q0Z83_103630): ribonuclease HI [K03469; EC 3.1.26.4]
- Q0Z83_074380: bifunctional RNase H/acid phosphatase [K22316; EC 3.1.26.4, 3.1.3.73]
- Q0Z83_099900: hypothetical protein [K03470; EC 3.1.26.4]
- polA (Q0Z83_071410): DNA polymerase I [K02335; EC 2.7.7.7]
- ligA_2 (Q0Z83_098520): NAD-dependent DNA ligase LigA [K01972; EC 6.5.1.2]
- ligA_1 (Q0Z83_053140): NAD-dependent DNA ligase LigA [K01972; EC 6.5.1.2]
